XMP biosynthesis via de novo pathway in Streptomyces diacarni

Class: Purine metabolism. Proteins placed by automatic annotation (unreviewed entries).

Sub-pathway: XMP from IMP
Step 1 of 1: IMP dehydrogenase (EC 1.1.1.205). Genes: guaB (DTL70_20515, A0A367ERD7)
  IMP + NAD(+) + H2O = XMP + NADH + H(+) [RHEA:11708]
